IMP biosynthesis via de novo pathway in Streptococcus sinensis

Class: Purine metabolism. Proteins placed by automatic annotation (unreviewed entries).

Sub-pathway: IMP from 5-formamido-1-(5-phospho-D-ribosyl)imidazole-4-carboxamide
Step 1 of 1: IMP cyclohydrolase (EC 3.5.4.10); phosphoribosylaminoimidazolecarboxamide formyltransferase (EC 2.1.2.3). Genes: purH (SSIN_1500, A0A0A0DIE9)
  IMP + H2O = 5-formamido-1-(5-phospho-D-ribosyl)imidazole-4-carboxamide [RHEA:18445]
  (6R)-10-formyltetrahydrofolate + 5-amino-1-(5-phospho-beta-D-ribosyl)imidazole-4-carboxamide = 5-formamido-1-(5-phospho-D-ribosyl)imidazole-4-carboxamide + (6S)-5,6,7,8-tetrahydrofolate [RHEA:22192]

Sub-pathway: N(1)-(5-phospho-D-ribosyl)glycinamide from 5-phospho-alpha-D-ribose 1-diphosphate
Step 1 of 2: amidophosphoribosyltransferase (EC 2.4.2.14). Genes: purF (SSIN_1495, A0A0A0DIE3)
  5-phospho-beta-D-ribosylamine + L-glutamate + diphosphate = 5-phospho-alpha-D-ribose 1-diphosphate + L-glutamine + H2O [RHEA:14905]
Step 2 of 2: phosphoribosylamine--glycine ligase (EC 6.3.4.13). Genes: purD (SSIN_1094, A0A0A0DEK4)
  5-phospho-beta-D-ribosylamine + glycine + ATP = N(1)-(5-phospho-beta-D-ribosyl)glycinamide + ADP + phosphate + H(+) [RHEA:17453]

Sub-pathway: N(2)-formyl-N(1)-(5-phospho-D-ribosyl)glycinamide from N(1)-(5-phospho-D-ribosyl)glycinamide (10-formyl THF route)
Step 1 of 1: phosphoribosylglycinamide formyltransferase 1 (EC 2.1.2.2). Genes: purN (SSIN_1497, A0A0A0DF88)
  N(1)-(5-phospho-beta-D-ribosyl)glycinamide + (6R)-10-formyltetrahydrofolate = N(2)-formyl-N(1)-(5-phospho-beta-D-ribosyl)glycinamide + (6S)-5,6,7,8-tetrahydrofolate + H(+) [RHEA:15053]

Sub-pathway: 5-amino-1-(5-phospho-D-ribosyl)imidazole from N(2)-formyl-N(1)-(5-phospho-D-ribosyl)glycinamide
Step 2 of 2: phosphoribosylformylglycinamidine cyclo-ligase (EC 6.3.3.1). Genes: purM (SSIN_1496, A0A0A0DFV8)
  2-formamido-N(1)-(5-O-phospho-beta-D-ribosyl)acetamidine + ATP = 5-amino-1-(5-phospho-beta-D-ribosyl)imidazole + ADP + phosphate + H(+) [RHEA:23032]

Sub-pathway: 5-amino-1-(5-phospho-D-ribosyl)imidazole-4-carboxylate from 5-amino-1-(5-phospho-D-ribosyl)imidazole (N5-CAIR route)
Step 1 of 2: 5-(carboxyamino)imidazole ribonucleotide synthase (EC 6.3.4.18). Genes: purK (SSIN_1092, A0A0A0DGB9)
  5-amino-1-(5-phospho-beta-D-ribosyl)imidazole + hydrogencarbonate + ATP = 5-carboxyamino-1-(5-phospho-D-ribosyl)imidazole + ADP + phosphate + 2 H(+) [RHEA:19317]
Step 2 of 2: 5-(carboxyamino)imidazole ribonucleotide mutase (EC 5.4.99.18). Genes: purE (SSIN_1093, A0A0A0DGE8)
  5-carboxyamino-1-(5-phospho-D-ribosyl)imidazole + H(+) = 5-amino-1-(5-phospho-D-ribosyl)imidazole-4-carboxylate [RHEA:13193]

Sub-pathway: 5-amino-1-(5-phospho-D-ribosyl)imidazole-4-carboxamide from 5-amino-1-(5-phospho-D-ribosyl)imidazole-4-carboxylate
Step 1 of 2: phosphoribosylaminoimidazolesuccinocarboxamide synthase (EC 6.3.2.6). Genes: purC (SSIN_1492, A0A0A0DF82)
  5-amino-1-(5-phospho-D-ribosyl)imidazole-4-carboxylate + L-aspartate + ATP = (2S)-2-[5-amino-1-(5-phospho-beta-D-ribosyl)imidazole-4-carboxamido]succinate + ADP + phosphate + 2 H(+) [RHEA:22628]
Step 2 of 2: adenylosuccinate lyase (EC 4.3.2.2). Genes: SSIN_1089 (A0A0A0DEJ7)
  (2S)-2-[5-amino-1-(5-phospho-beta-D-ribosyl)imidazole-4-carboxamido]succinate = 5-amino-1-(5-phospho-beta-D-ribosyl)imidazole-4-carboxamide + fumarate [RHEA:23920]
  N(6)-(1,2-dicarboxyethyl)-AMP = fumarate + AMP [RHEA:16853]
